# Glycerolipid metabolism - Thermodesulfatator indicus
KEGG pathway tid00561
Organism: Thermodesulfatator indicus (Prokaryotes > Bacteria > Thermodesulfobacteriota > Thermodesulfatator)
Genes are placed on KEGG's reference pathway by orthology. The organism may not use every step.
Class: Metabolism > Lipid metabolism

Reactions
* 1-Acyl-sn-glycerol 3-phosphate => Phosphatidate. Phosphatidate + CoA <=> 1-Acyl-sn-glycerol 3-phosphate + Acyl-CoA (R02241, EC 2.3.1.51). Catalysed by 1-acyl-sn-glycerol-3-phosphate acyltransferase: Thein_0261.
* Acyl phosphate + sn-Glycerol 3-phosphate => 1-Acyl-sn-glycerol 3-phosphate. Acyl phosphate + sn-Glycerol 3-phosphate <=> 1-Acyl-sn-glycerol 3-phosphate + Orthophosphate (R12241, EC 2.3.1.275). Catalysed by acyl phosphate:glycerol-3-phosphate acyltransferase: Thein_1389.
* Acyl-[acyl-carrier protein] => Acyl phosphate. Acyl-[acyl-carrier protein] + Orthophosphate <=> Acyl phosphate + Acyl-carrier protein (R12240, EC 2.3.1.274). Catalysed by phosphate acyltransferase: Thein_1721.
